Glycine and Serine Metabolism in bacterium A52C2
Subsystem of EMBL GEMs bacterium A52C2, a genome-scale metabolic model of bacterium A52C2. It holds 9 reactions and 12 genes.
The model file names no subsystems; reactions are grouped by the subsystem or pathway that their identifiers have in BiGG, VMH, KEGG or MetaCyc, so a group may be only a fragment of its pathway.

1. D-serine dehydrogenase (DSERDHr)
   NADP+ + D-Serine <=> 2-Aminomalonate semialdehyde + H+ + NADPH  (cytosol)
   Genes: WP_092496578.1 or WP_092496876.1

2. L-serine dehydrogenase (LSERDHr), EC 1.1.1.276
   NADP+ + L-Serine <=> 2-Aminomalonate semialdehyde + H+ + NADPH  (cytosol)
   Genes: WP_092494763.1 or WP_092496578.1 or WP_092496876.1

3. Glycerate kinase (GLYCK2), EC 2.7.1.31
   ATP + (R)-Glycerate => D-Glycerate 2-phosphate + ADP + H+  (cytosol)
   Genes: WP_092496524.1

4. Phosphoglycerate dehydrogenase (PGCD), EC 1.1.1.95
   3-Phospho-D-glycerate + NAD+ => 3-Phosphohydroxypyruvate + H+ + NADH  (cytosol)
   Genes: WP_092494615.1 or WP_092496688.1

5. Phosphoserine transaminase (PSERT), EC 2.6.1.52
   3-Phosphohydroxypyruvate + L-Glutamate => 2-Oxoglutarate + O-Phospho-L-serine  (cytosol)
   Genes: WP_092494614.1

6. Phosphoserine phosphatase (L-serine) (PSP_L), EC 3.1.3.3
   H2O + O-Phospho-L-serine => Phosphate + L-Serine  (cytosol)
   Genes: WP_092496024.1

7. Glycine hydroxymethyltransferase, reversible (GHMT2r), EC 2.1.2.1
   L-Serine + 5,6,7,8-Tetrahydrofolate <=> Glycine + H2O + 5,10-Methylenetetrahydrofolate  (cytosol)
   Genes: WP_092495601.1 or WP_092495630.1

8. Glycine C-acetyltransferase (GLYAT), EC 2.3.1.37
   Acetyl-CoA + Glycine <=> L-2-Amino-3-oxobutanoate + CoA  (cytosol)

9. L-serine deaminase (SERD_L), EC 4.3.1.19
   L-Serine => Ammonium + Pyruvate  (cytosol)
   Genes: WP_092495048.1 or WP_092495955.1